# Lysine degradation - Bradyrhizobium genosp. P
KEGG pathway bgep00310
Organism: Bradyrhizobium genosp. P (Prokaryotes > Bacteria > Alphaproteobacteria > Bradyrhizobium)
Genes are placed on KEGG's reference pathway by orthology. The organism may not use every step.
Class: Metabolism > Amino acid metabolism

## Lysine degradation, bacteria, L-lysine => glutarate => succinate/acetyl-CoA (module M00957, partly present)
1. L-Lysine => 5-Aminopentanamide. Reaction R00449. No gene is listed for this step.
2. 5-Aminopentanamide => 5-Aminopentanoate. Reaction R02273. No gene is listed for this step.
3. 5-Aminopentanoate <=> 5-Oxopentanoate. 5-Aminopentanoate + 2-Oxoglutarate <=> 5-Oxopentanoate + L-Glutamate (R02274, EC 2.6.1.48). Catalysed by 4-aminobutyrate aminotransferase / (S)-3-amino-2-methylpropionate transaminase / 5-aminovalerate transaminase: gabT (ACP2YO_35790).
4. 5-Oxopentanoate <=> Glutarate. 5-Oxopentanoate + NAD+ + H2O <=> Glutarate + NADH + H+ (R02401, EC 1.2.1.20). Catalysed by succinate-semialdehyde dehydrogenase / glutarate-semialdehyde dehydrogenase: ACP2YO_00180, ACP2YO_35780.
5. Glutarate + 2-Oxoglutarate => (S)-2-Hydroxyglutarate + Succinate. Reaction R12216. No gene is listed for this step.
6. (S)-2-Hydroxyglutarate => 2-Oxoglutarate. Reaction R12217. No gene is listed for this step.
7. From the product of step 4: Glutarate => Glutaryl-CoA. Glutarate + Succinyl-CoA <=> Glutaryl-CoA + Succinate (R13035, EC 2.8.3.-). Catalysed by glutaryl-CoA transferase: ACP2YO_07900.
8. Glutaryl-CoA => Crotonoyl-CoA. Glutaryl-CoA + Electron-transferring flavoprotein <=> Crotonoyl-CoA + Reduced electron-transferring flavoprotein + CO2 (R02488, EC 1.3.8.6). Catalysed by glutaryl-CoA dehydrogenase: ACP2YO_07735, ACP2YO_35045, ACP2YO_41640.
9. Crotonoyl-CoA => (S)-3-Hydroxybutanoyl-CoA. (S)-3-Hydroxybutanoyl-CoA <=> Crotonoyl-CoA + H2O (R03026, EC 4.2.1.17). Catalysed by enoyl-CoA hydratase: ACP2YO_28705, ACP2YO_31335; 3-hydroxyacyl-CoA dehydrogenase / enoyl-CoA hydratase / 3-hydroxybutyryl-CoA epimerase: ACP2YO_10705, ACP2YO_45220.
10. (S)-3-Hydroxybutanoyl-CoA <=> Acetoacetyl-CoA. (S)-3-Hydroxybutanoyl-CoA + NAD+ <=> Acetoacetyl-CoA + NADH + H+ (R01975, EC 1.1.1.35). Catalysed by 3-hydroxyacyl-CoA dehydrogenase / enoyl-CoA hydratase / 3-hydroxybutyryl-CoA epimerase: ACP2YO_10705, ACP2YO_45220.
11. Acetoacetyl-CoA => Acetyl-CoA. 2 Acetyl-CoA <=> CoA + Acetoacetyl-CoA (R00238, EC 2.3.1.9). Catalysed by acetyl-CoA C-acetyltransferase: ACP2YO_10700, ACP2YO_15095, ACP2YO_19580, ACP2YO_27720, ACP2YO_27790, ACP2YO_31815, ACP2YO_42070, ACP2YO_45225, ACP2YO_47225.

## Further reactions
  [Dihydrolipoyllysine-residue succinyltransferase] S-glutaryldihydrolipoyllysine => Glutaryl-CoA. Glutaryl-CoA + Enzyme N6-(dihydrolipoyl)lysine <=> CoA + [Dihydrolipoyllysine-residue succinyltransferase] S-glutaryldihydrolipoyllysine (R02571, EC 2.3.1.61). Catalysed by 2-oxoglutarate dehydrogenase E2 component (dihydrolipoamide succinyltransferase): odhB (ACP2YO_02340).
  Enzyme N6-(dihydrolipoyl)lysine => Enzyme N6-(lipoyl)lysine. Enzyme N6-(dihydrolipoyl)lysine + NAD+ <=> Enzyme N6-(lipoyl)lysine + NADH + H+ (R07618, EC 1.8.1.4). Catalysed by dihydrolipoyl dehydrogenase: lpdA (ACP2YO_02350), lpdA (ACP2YO_23575).
  L-Lysine <=> (3S)-3,6-Diaminohexanoate (R00461, EC 5.4.3.2). Catalysed by lysine 2,3-aminomutase: ACP2YO_25545.
  D-Lysine <=> 6-Amino-2-oxohexanoate. D-Lysine + 2-Oxo acid <=> 6-Amino-2-oxohexanoate + D-Amino acid (R02851, EC 2.6.1.21). Catalysed by D-alanine transaminase: ACP2YO_41035.
  4-Trimethylammoniobutanal => 4-Trimethylammoniobutanoate. 4-Trimethylammoniobutanal + NAD+ + H2O <=> 4-Trimethylammoniobutanoate + NADH + H+ (R03283, EC 1.2.1.3). Catalysed by aldehyde dehydrogenase (NAD+): ACP2YO_10205, ACP2YO_29950, ACP2YO_32300, ACP2YO_32395, ACP2YO_41145.
